Cell Envelope Biosynthesis in Legionella birminghamensis CDC 1407 AL 14
Subsystem of EMBL GEMs Legionella birminghamensis CDC 1407 AL 14, a genome-scale metabolic model of Legionella birminghamensis CDC 1407 AL 14. It holds 111 reactions and 37 genes.
The model file names no subsystems; reactions are grouped by the subsystem or pathway that their identifiers have in BiGG, VMH, KEGG or MetaCyc, so a group may be only a fragment of its pathway.

1. 3-oxoacyl-[acyl-carrier-protein] reductase (n-C4:0) (3OAR40), EC 1.1.1.100
   Acetoacetyl-ACP + H+ + NADPH <-> (3R)-3-Hydroxyacyl-[acyl-carrier protein] + NADP+  (cytosol)
   Genes: WP_058522946.1 or WP_058523278.1 or WP_058523279.1

2. 3-hydroxyacyl-[acyl-carrier-protein] dehydratase (n-C4:0) (3HAD40), EC 4.2.1.58
   (3R)-3-Hydroxyacyl-[acyl-carrier protein] -> But-2-enoyl-[acyl-carrier protein] + H2O  (cytosol)
   Genes: WP_058522494.1

3. Enoyl-[acyl-carrier-protein] reductase (NADH) (n-C4:0) (EAR40x), EC 2.3.1.-
   But-2-enoyl-[acyl-carrier protein] + H+ + NADH -> Butyryl-ACP (n-C4:0ACP) + NAD+  (cytosol)
   Genes: WP_058522880.1 or WP_058523584.1 or WP_065232856.1

4. 3-oxoacyl-[acyl-carrier-protein] synthase (n-C6:0) (3OAS60), EC 2.3.1.86
   Butyryl-ACP (n-C4:0ACP) + H+ + Malonyl-[acyl-carrier protein] -> 3-Oxohexanoyl-[acyl-carrier protein] + Acyl carrier protein + CO2  (cytosol)
   Genes: WP_058522947.1 or WP_058525149.1

5. 3-oxoacyl-[acyl-carrier-protein] reductase (n-C6:0) (3OAR60), EC 2.3.1.86
   3-Oxohexanoyl-[acyl-carrier protein] + H+ + NADPH <-> (R)-3-Hydroxyhexanoyl-[acyl-carrier protein] + NADP+  (cytosol)
   Genes: WP_058522946.1 or WP_058523278.1 or WP_058523279.1

6. 3-hydroxyacyl-[acyl-carrier-protein] dehydratase (n-C6:0) (3HAD60), EC 4.2.1.59
   (R)-3-Hydroxyhexanoyl-[acyl-carrier protein] -> H2O + Trans-Hex-2-enoyl-[acyl-carrier protein]  (cytosol)
   Genes: WP_058522494.1

7. Enoyl-[acyl-carrier-protein] reductase (NADH) (n-C6:0) (EAR60x), EC 2.3.1.-
   H+ + NADH + Trans-Hex-2-enoyl-[acyl-carrier protein] -> Hexanoyl-ACP (n-C6:0ACP) + NAD+  (cytosol)
   Genes: WP_058522880.1 or WP_058523584.1 or WP_065232856.1

8. 3-oxoacyl-[acyl-carrier-protein] synthase (n-C8:0) (3OAS80), EC 2.3.1.86
   H+ + Hexanoyl-ACP (n-C6:0ACP) + Malonyl-[acyl-carrier protein] -> 3-Oxooctanoyl-[acyl-carrier protein] + Acyl carrier protein + CO2  (cytosol)
   Genes: WP_058522947.1 or WP_058525149.1

9. 3-oxoacyl-[acyl-carrier-protein] reductase (n-C8:0) (3OAR80), EC 2.3.1.86
   3-Oxooctanoyl-[acyl-carrier protein] + H+ + NADPH <-> (R)-3-Hydroxyoctanoyl-[acyl-carrier protein] + NADP+  (cytosol)
   Genes: WP_058522946.1 or WP_058523278.1 or WP_058523279.1

10. 3-hydroxyacyl-[acyl-carrier-protein] dehydratase (n-C8:0) (3HAD80), EC 4.2.1.59
   (R)-3-Hydroxyoctanoyl-[acyl-carrier protein] -> H2O + Trans-Oct-2-enoyl-[acyl-carrier protein]  (cytosol)
   Genes: WP_058522494.1

11. Enoyl-[acyl-carrier-protein] reductase (NADH) (n-C8:0) (EAR80x), EC 2.3.1.-
   H+ + NADH + Trans-Oct-2-enoyl-[acyl-carrier protein] -> NAD+ + Octanoyl-ACP (n-C8:0ACP)  (cytosol)
   Genes: WP_058522880.1 or WP_058523584.1 or WP_065232856.1

12. 3-oxoacyl-[acyl-carrier-protein] synthase (n-C10:0) (3OAS100), EC 2.3.1.86
   H+ + Malonyl-[acyl-carrier protein] + Octanoyl-ACP (n-C8:0ACP) -> 3-Oxodecanoyl-[acyl-carrier protein] + Acyl carrier protein + CO2  (cytosol)
   Genes: WP_058522947.1 or WP_058525149.1

13. 3-oxoacyl-[acyl-carrier-protein] reductase (n-C10:0) (3OAR100), EC 2.3.1.86
   3-Oxodecanoyl-[acyl-carrier protein] + H+ + NADPH <-> (R)-3-Hydroxydecanoyl-[acyl-carrier protein] + NADP+  (cytosol)
   Genes: WP_058522946.1 or WP_058523278.1 or WP_058523279.1

14. 3-hydroxyacyl-[acyl-carrier-protein] dehydratase (n-C10:0) (3HAD100), EC 4.2.1.59
   (R)-3-Hydroxydecanoyl-[acyl-carrier protein] -> H2O + Trans-Dec-2-enoyl-[acyl-carrier protein]  (cytosol)
   Genes: WP_058522494.1

15. Enoyl-[acyl-carrier-protein] reductase (NADH) (n-C10:0) (EAR100x), EC 2.3.1.-
   H+ + NADH + Trans-Dec-2-enoyl-[acyl-carrier protein] -> Decanoyl-ACP (n-C10:0ACP) + NAD+  (cytosol)
   Genes: WP_058522880.1 or WP_058523584.1 or WP_065232856.1

16. 3-oxoacyl-[acyl-carrier-protein] synthase (n-C12:0) (3OAS120), EC 2.3.1.86
   Decanoyl-ACP (n-C10:0ACP) + H+ + Malonyl-[acyl-carrier protein] -> 3-Oxododecanoyl-[acyl-carrier protein] + Acyl carrier protein + CO2  (cytosol)
   Genes: WP_058522947.1 or WP_058525149.1

17. 3-oxoacyl-[acyl-carrier-protein] reductase (n-C12:0) (3OAR120), EC 2.3.1.86
   3-Oxododecanoyl-[acyl-carrier protein] + H+ + NADPH <-> (R)-3-Hydroxydodecanoyl-[acyl-carrier protein] + NADP+  (cytosol)
   Genes: WP_058522946.1 or WP_058523278.1 or WP_058523279.1

18. 3-hydroxyacyl-[acyl-carrier-protein] dehydratase (n-C12:0) (3HAD120), EC 4.2.1.59
   (R)-3-Hydroxydodecanoyl-[acyl-carrier protein] -> H2O + Trans-Dodec-2-enoyl-[acyl-carrier protein]  (cytosol)
   Genes: WP_058522494.1

19. Enoyl-[acyl-carrier-protein] reductase (NADH) (n-C12:0) (EAR120x), EC 2.3.1.-
   H+ + NADH + Trans-Dodec-2-enoyl-[acyl-carrier protein] -> Dodecanoyl-ACP (n-C12:0ACP) + NAD+  (cytosol)
   Genes: WP_058522880.1 or WP_058523584.1 or WP_065232856.1

20. 3-oxoacyl-[acyl-carrier-protein] synthase (n-C14:0) (3OAS140), EC 2.3.1.86
   Dodecanoyl-ACP (n-C12:0ACP) + H+ + Malonyl-[acyl-carrier protein] -> 3-Oxotetradecanoyl-[acyl-carrier protein] + Acyl carrier protein + CO2  (cytosol)
   Genes: WP_058522947.1 or WP_058525149.1

21. 3-oxoacyl-[acyl-carrier-protein] reductase (n-C14:0) (3OAR140), EC 2.3.1.86
   3-Oxotetradecanoyl-[acyl-carrier protein] + H+ + NADPH <-> (R)-3-Hydroxytetradecanoyl-[acyl-carrier protein] + NADP+  (cytosol)
   Genes: WP_058522946.1 or WP_058523278.1 or WP_058523279.1

22. 3-hydroxyacyl-[acyl-carrier-protein] dehydratase (n-C14:0) (3HAD140), EC 4.2.1.59
   (R)-3-Hydroxytetradecanoyl-[acyl-carrier protein] -> H2O + Trans-Tetradec-2-enoyl-[acyl-carrier protein]  (cytosol)
   Genes: WP_058522494.1

23. Enoyl-[acyl-carrier-protein] reductase (NADH) (n-C14:0) (EAR140x), EC 2.3.1.-
   H+ + NADH + Trans-Tetradec-2-enoyl-[acyl-carrier protein] -> Myristoyl-ACP (n-C14:0ACP) + NAD+  (cytosol)
   Genes: WP_058522880.1 or WP_058523584.1 or WP_065232856.1

24. 3-oxoacyl-[acyl-carrier-protein] synthase (n-C16:0) (3OAS160), EC 2.3.1.86
   H+ + Malonyl-[acyl-carrier protein] + Myristoyl-ACP (n-C14:0ACP) -> 3-Oxohexadecanoyl-[acyl-carrier protein] + Acyl carrier protein + CO2  (cytosol)
   Genes: WP_058522947.1 or WP_058525149.1

25. 3-oxoacyl-[acyl-carrier-protein] reductase (n-C16:0) (3OAR160), EC 2.3.1.86
   3-Oxohexadecanoyl-[acyl-carrier protein] + H+ + NADPH <-> R-3-hydroxypalmitoyl-[acyl-carrier protein] + NADP+  (cytosol)
   Genes: WP_058522946.1 or WP_058523278.1 or WP_058523279.1

26. 3-hydroxyacyl-[acyl-carrier-protein] dehydratase (n-C16:0) (3HAD160), EC 4.2.1.59
   R-3-hydroxypalmitoyl-[acyl-carrier protein] -> H2O + Trans-Hexadec-2-enoyl-[acyl-carrier protein]  (cytosol)
   Genes: WP_058522494.1

27. Enoyl-[acyl-carrier-protein] reductase (NADH) (n-C16:0) (EAR160x), EC 1.3.1.9
   H+ + NADH + Trans-Hexadec-2-enoyl-[acyl-carrier protein] -> NAD+ + Palmitoyl-ACP (n-C16:0ACP)  (cytosol)
   Genes: WP_058522880.1 or WP_058523584.1 or WP_065232856.1

28. 3-oxoacyl-[acyl-carrier-protein] synthase (n-C18:0) (3OAS180), EC 2.3.1.41
   H+ + Malonyl-[acyl-carrier protein] + Palmitoyl-ACP (n-C16:0ACP) -> 3-Oxooctadecanoyl-[acyl-carrier protein] + Acyl carrier protein + CO2  (cytosol)
   Genes: WP_058522947.1 or WP_058525149.1

29. 3-oxoacyl-[acyl-carrier-protein] reductase (n-C18:0) (3OAR180), EC 1.1.1.100
   3-Oxooctadecanoyl-[acyl-carrier protein] + H+ + NADPH <-> (R)-3-Hydroxyoctadecanoyl-[acyl-carrier protein] + NADP+  (cytosol)
   Genes: WP_058522946.1 or WP_058523278.1 or WP_058523279.1

30. 3-hydroxyacyl-[acyl-carrier-protein] dehydratase (n-C18:0) (3HAD180), EC 4.2.1.61
   (R)-3-Hydroxyoctadecanoyl-[acyl-carrier protein] -> H2O + Trans-octadec-2-enoyl-[acyl-carrier protein]  (cytosol)
   Genes: WP_058522494.1

31. Enoyl-[acyl-carrier-protein] reductase (NADH) (n-C18:0) (EAR180x), EC 1.3.1.9
   H+ + NADH + Trans-octadec-2-enoyl-[acyl-carrier protein] -> NAD+ + Octadecanoyl-ACP (n-C18:0ACP)  (cytosol)
   Genes: WP_058522880.1 or WP_058523584.1 or WP_065232856.1

32. Enoyl-[acyl-carrier-protein] reductase (NADPH) (n-C18:0) (EAR180y), EC 1.3.1.10
   H+ + NADPH + Trans-octadec-2-enoyl-[acyl-carrier protein] -> NADP+ + Octadecanoyl-ACP (n-C18:0ACP)  (cytosol)
   Genes: WP_058522880.1 or WP_058523584.1

33. Acyl-[acyl-carrier-protein] synthetase (n-C14:0) (AACPS1), EC 6.2.1.20
   Acyl carrier protein + ATP + Tetradecanoate (n-C14:0) -> AMP + Myristoyl-ACP (n-C14:0ACP) + Diphosphate  (cytosol)
   Genes: WP_058522820.1

34. Acyl-[acyl-carrier-protein] synthetase  (n-C16:0) (AACPS3), EC 6.2.1.20
   Acyl carrier protein + ATP + Hexadecanoate (n-C16:0) -> AMP + Palmitoyl-ACP (n-C16:0ACP) + Diphosphate  (cytosol)
   Genes: WP_058522820.1

35. Acyl-[acyl-carrier-protein] synthetase  (n-C16:1) (AACPS4)
   Acyl carrier protein + ATP + Hexadecenoate (n-C16:1) -> AMP + Cis-hexadec-9-enoyl-[acyl-carrier protein] (n-C16:1) + Diphosphate  (cytosol)
   Genes: WP_058522820.1

36. 3-oxoacyl-[acyl-carrier-protein] synthase (n-C18:1) (3OAS181), EC 2.3.1.179
   H+ + Cis-hexadec-9-enoyl-[acyl-carrier protein] (n-C16:1) + Malonyl-[acyl-carrier protein] -> 3-oxo-cis-vacc-11-enoyl-[acyl-carrier protein] + Acyl carrier protein + CO2  (cytosol)
   Genes: WP_058522947.1 or WP_058525149.1

37. 3-oxoacyl-[acyl-carrier-protein] reductase (n-C18:1) (3OAR181), EC 1.1.1.100
   3-oxo-cis-vacc-11-enoyl-[acyl-carrier protein] + H+ + NADPH -> (R)-3-hydroxy-cis-vacc-11-enoyl-[acyl-carrier protein] + NADP+  (cytosol)
   Genes: WP_058522946.1 or WP_058523278.1 or WP_058523279.1

38. 3-hydroxyacyl-[acyl-carrier-protein] dehydratase (n-C18:1) (3HAD181), EC 4.2.1.61
   (R)-3-hydroxy-cis-vacc-11-enoyl-[acyl-carrier protein] -> H2O + Trans-3-cis-11-vacceoyl-[acyl-carrier protein]  (cytosol)
   Genes: WP_058522494.1

39. Enoyl-[acyl-carrier-protein] reductase (NADH) (n-C18:1) (EAR181x), EC 1.3.1.9
   H+ + NADH + Trans-3-cis-11-vacceoyl-[acyl-carrier protein] -> NAD+ + Cis-octadec-11-enoyl-[acyl-carrier protein] (n-C18:1)  (cytosol)
   Genes: WP_058522880.1 or WP_058523584.1 or WP_065232856.1

40. Enoyl-[acyl-carrier-protein] reductase (NADPH) (n-C18:1) (EAR181y), EC 1.3.1.10
   H+ + NADPH + Trans-3-cis-11-vacceoyl-[acyl-carrier protein] -> NADP+ + Cis-octadec-11-enoyl-[acyl-carrier protein] (n-C18:1)  (cytosol)
   Genes: WP_058522880.1 or WP_058523584.1

41. Acyl-[acyl-carrier-protein] synthetase  (n-C18:1) (AACPS5)
   Acyl carrier protein + ATP + Octadecenoate (n-C18:1) -> AMP + Cis-octadec-11-enoyl-[acyl-carrier protein] (n-C18:1) + Diphosphate  (cytosol)
   Genes: WP_058522820.1

42. Acyl-[acyl-carrier-protein] synthetase  (n-C18:0) (AACPS6), EC 6.2.1.20
   Acyl carrier protein + ATP + Octadecanoate (n-C18:0) -> AMP + Octadecanoyl-ACP (n-C18:0ACP) + Diphosphate  (cytosol)
   Genes: WP_058522820.1

43. Acyl-[acyl-carrier-protein] synthetase  (n-C10:0) (AACPS8), EC 6.2.1.20
   Acyl carrier protein + ATP + Decanoate (n-C10:0) -> AMP + Decanoyl-ACP (n-C10:0ACP) + Diphosphate  (cytosol)
   Genes: WP_058522820.1

44. Fatty-acyl-ACP hydrolase (FA100ACPHi), EC 3.1.2.21
   Decanoyl-ACP (n-C10:0ACP) + H2O -> Acyl carrier protein + Decanoate (n-C10:0) + H+  (cytosol)

45. Acyl-[acyl-carrier-protein] synthetase  (n-C8:0) (AACPS9), EC 6.2.1.
   Acyl carrier protein + ATP + Octanoate (n-C8:0) -> AMP + Octanoyl-ACP (n-C8:0ACP) + Diphosphate  (cytosol)
   Genes: WP_058522820.1

46. Fatty-acyl-ACP hydrolase (FA80ACPHi), EC 3.1.2.21
   H2O + Octanoyl-ACP (n-C8:0ACP) -> Acyl carrier protein + H+ + Octanoate (n-C8:0)  (cytosol)

47. Enoyl-[acyl-carrier-protein] reductase (NADPH) (n-C16:0) (EAR160y), EC 1.3.1.10
   H+ + NADPH + Trans-Hexadec-2-enoyl-[acyl-carrier protein] -> NADP+ + Palmitoyl-ACP (n-C16:0ACP)  (cytosol)
   Genes: WP_058522880.1 or WP_058523584.1

48. Enoyl-[acyl-carrier-protein] reductase (NADPH) (n-C14:0) (EAR140y), EC 2.3.1.86
   H+ + NADPH + Trans-Tetradec-2-enoyl-[acyl-carrier protein] -> Myristoyl-ACP (n-C14:0ACP) + NADP+  (cytosol)
   Genes: WP_058522880.1 or WP_058523584.1

49. Enoyl-[acyl-carrier-protein] reductase (NADPH) (n-C12:0) (EAR120y), EC 2.3.1.86
   H+ + NADPH + Trans-Dodec-2-enoyl-[acyl-carrier protein] -> Dodecanoyl-ACP (n-C12:0ACP) + NADP+  (cytosol)
   Genes: WP_058522880.1 or WP_058523584.1

50. Enoyl-[acyl-carrier-protein] reductase (NADPH) (n-C10:0) (EAR100y), EC 2.3.1.86
   H+ + NADPH + Trans-Dec-2-enoyl-[acyl-carrier protein] -> Decanoyl-ACP (n-C10:0ACP) + NADP+  (cytosol)
   Genes: WP_058522880.1 or WP_058523584.1

51. Trans-2-decenoyl-ACP isomerase (T2DECAI)
   Trans-Dec-2-enoyl-[acyl-carrier protein] <-> Cis-dec-3-enoyl-[acyl-carrier protein] (n-C10:1)  (cytosol)
   Genes: WP_058522494.1

52. 3-oxoacyl-[acyl-carrier-protein] synthase (n-C12:1) (3OAS121), EC 2.3.1.41
   Cis-dec-3-enoyl-[acyl-carrier protein] (n-C10:1) + H+ + Malonyl-[acyl-carrier protein] -> 3-oxo-cis-dodec-5-enoyl-[acyl-carrier protein] + Acyl carrier protein + CO2  (cytosol)
   Genes: WP_058525149.1

53. 3-oxoacyl-[acyl-carrier-protein] reductase (n-C12:1) (3OAR121), EC 1.1.1.100
   3-oxo-cis-dodec-5-enoyl-[acyl-carrier protein] + H+ + NADPH -> (R)-3-hydroxy-cis-dodec-5-enoyl-[acyl-carrier protein] + NADP+  (cytosol)
   Genes: WP_058522946.1 or WP_058523278.1 or WP_058523279.1

54. 3-hydroxyacyl-[acyl-carrier-protein] dehydratase (n-C12:1) (3HAD121), EC 4.2.1.61
   (R)-3-hydroxy-cis-dodec-5-enoyl-[acyl-carrier protein] -> H2O + Trans-3-cis-5-dodecenoyl-[acyl-carrier protein]  (cytosol)
   Genes: WP_058522494.1

55. Enoyl-[acyl-carrier-protein] reductase (NADH) (n-C12:1) (EAR121x), EC 1.3.1.9
   H+ + NADH + Trans-3-cis-5-dodecenoyl-[acyl-carrier protein] -> Cis-dodec-5-enoyl-[acyl-carrier protein] (n-C12:1) + NAD+  (cytosol)
   Genes: WP_058522880.1 or WP_058523584.1 or WP_065232856.1

56. 3-oxoacyl-[acyl-carrier-protein] synthase (n-C14:1) (3OAS141), EC 2.3.1.41
   Cis-dodec-5-enoyl-[acyl-carrier protein] (n-C12:1) + H+ + Malonyl-[acyl-carrier protein] -> 3-oxo-cis-myristol-7-eoyl-[acyl-carrier protein] + Acyl carrier protein + CO2  (cytosol)
   Genes: WP_058525149.1

57. 3-oxoacyl-[acyl-carrier-protein] reductase (n-C14:1) (3OAR141), EC 1.1.1.100
   3-oxo-cis-myristol-7-eoyl-[acyl-carrier protein] + H+ + NADPH -> (R)-3-hydroxy-cis-myristol-7-eoyl-[acyl-carrier protein] + NADP+  (cytosol)
   Genes: WP_058522946.1 or WP_058523278.1 or WP_058523279.1

58. 3-hydroxyacyl-[acyl-carrier-protein] dehydratase (n-C14:1) (3HAD141), EC 4.2.1.61
   (R)-3-hydroxy-cis-myristol-7-eoyl-[acyl-carrier protein] -> H2O + Trans-3-cis-7-myristoleoyl-[acyl-carrier protein]  (cytosol)
   Genes: WP_058522494.1

59. Enoyl-[acyl-carrier-protein] reductase (NADH) (n-C14:1) (EAR141x), EC 1.3.1.9
   H+ + NADH + Trans-3-cis-7-myristoleoyl-[acyl-carrier protein] -> NAD+ + Cis-tetradec-7-enoyl-[acyl-carrier protein] (n-C14:1)  (cytosol)
   Genes: WP_058522880.1 or WP_058523584.1 or WP_065232856.1

60. 3-oxoacyl-[acyl-carrier-protein] synthase (n-C16:1) (3OAS161), EC 2.3.1.41
   H+ + Malonyl-[acyl-carrier protein] + Cis-tetradec-7-enoyl-[acyl-carrier protein] (n-C14:1) -> 3-oxo-cis-palm-9-eoyl-[acyl-carrier protein] + Acyl carrier protein + CO2  (cytosol)
   Genes: WP_058525149.1

61. 3-oxoacyl-[acyl-carrier-protein] reductase (n-C16:1) (3OAR161), EC 1.1.1.100
   3-oxo-cis-palm-9-eoyl-[acyl-carrier protein] + H+ + NADPH -> (R)-3-hydroxy-cis-palm-9-eoyl-[acyl-carrier protein] + NADP+  (cytosol)
   Genes: WP_058522946.1 or WP_058523278.1 or WP_058523279.1

62. 3-hydroxyacyl-[acyl-carrier-protein] dehydratase (n-C16:1) (3HAD161), EC 4.2.1.61
   (R)-3-hydroxy-cis-palm-9-eoyl-[acyl-carrier protein] -> H2O + Trans-3-cis-9-palmitoleoyl-[acyl-carrier protein]  (cytosol)
   Genes: WP_058522494.1

63. Enoyl-[acyl-carrier-protein] reductase (NADH) (n-C16:1) (EAR161x), EC 1.3.1.9
   H+ + NADH + Trans-3-cis-9-palmitoleoyl-[acyl-carrier protein] -> Cis-hexadec-9-enoyl-[acyl-carrier protein] (n-C16:1) + NAD+  (cytosol)
   Genes: WP_058522880.1 or WP_058523584.1 or WP_065232856.1

64. Enoyl-[acyl-carrier-protein] reductase (NADPH) (n-C16:1) (EAR161y), EC 1.3.1.10
   H+ + NADPH + Trans-3-cis-9-palmitoleoyl-[acyl-carrier protein] -> Cis-hexadec-9-enoyl-[acyl-carrier protein] (n-C16:1) + NADP+  (cytosol)
   Genes: WP_058522880.1 or WP_058523584.1

65. Enoyl-[acyl-carrier-protein] reductase (NADPH) (n-C14:1) (EAR141y), EC 1.3.1.10
   H+ + NADPH + Trans-3-cis-7-myristoleoyl-[acyl-carrier protein] -> NADP+ + Cis-tetradec-7-enoyl-[acyl-carrier protein] (n-C14:1)  (cytosol)
   Genes: WP_058522880.1 or WP_058523584.1

66. Enoyl-[acyl-carrier-protein] reductase (NADPH) (n-C12:1) (EAR121y), EC 1.3.1.10
   H+ + NADPH + Trans-3-cis-5-dodecenoyl-[acyl-carrier protein] -> Cis-dodec-5-enoyl-[acyl-carrier protein] (n-C12:1) + NADP+  (cytosol)
   Genes: WP_058522880.1 or WP_058523584.1

67. Enoyl-[acyl-carrier-protein] reductase (NADPH) (n-C8:0) (EAR80y), EC 2.3.1.86
   H+ + NADPH + Trans-Oct-2-enoyl-[acyl-carrier protein] -> NADP+ + Octanoyl-ACP (n-C8:0ACP)  (cytosol)
   Genes: WP_058522880.1 or WP_058523584.1

68. Enoyl-[acyl-carrier-protein] reductase (NADPH) (n-C6:0) (EAR60y), EC 2.3.1.86
   H+ + NADPH + Trans-Hex-2-enoyl-[acyl-carrier protein] -> Hexanoyl-ACP (n-C6:0ACP) + NADP+  (cytosol)
   Genes: WP_058522880.1 or WP_058523584.1

69. Enoyl-[acyl-carrier-protein] reductase (NADPH) (n-C4:0) (EAR40y), EC 2.3.1.86
   But-2-enoyl-[acyl-carrier protein] + H+ + NADPH -> Butyryl-ACP (n-C4:0ACP) + NADP+  (cytosol)
   Genes: WP_058522880.1 or WP_058523584.1

70. D-alanine-D-alanine ligase (reversible) (ALAALAr), EC 6.3.2.4
   2 D-Alanine + ATP <-> ADP + D-Alanyl-D-alanine + H+ + Phosphate  (cytosol)
   Genes: WP_058523345.1

71. UDP-N-acetylmuramoyl-L-alanyl-D-glutamyl-meso-2,6-diaminopimeloyl-D-alanyl-D-alanine synthetase (UGMDDS), EC 6.3.2.10
   D-Alanyl-D-alanine + ATP + UDP-N-acetylmuramoyl-L-alanyl-D-gamma-glutamyl-meso-2,6-diaminopimelate -> ADP + H+ + Phosphate + UDP-N-acetylmuramoyl-L-alanyl-D-glutamyl-meso-2,6-diaminopimeloyl-D-alanyl-D-alanine  (cytosol)
   Genes: WP_058523339.1

72. Phospho-N-acetylmuramoyl-pentapeptide-transferase (meso-2,6-diaminopimelate) (PAPPT3), EC 2.7.8.13
   Undecaprenyl phosphate + UDP-N-acetylmuramoyl-L-alanyl-D-glutamyl-meso-2,6-diaminopimeloyl-D-alanyl-D-alanine -> Undecaprenyl-diphospho-N-acetylmuramoyl-L-alanyl-D-glutamyl-meso-2,6-diaminopimeloyl-D-alanyl-D-alanine + UMP  (cytosol)
   Genes: WP_058523340.1

73. UDP-N-acetylglucosamine-N-acetylmuramyl-(pentapeptide)pyrophosphoryl-undecaprenol N-acetylglucosamine transferase (UAGPT3), EC 2.4.1.227
   UDP-N-acetyl-D-glucosamine + Undecaprenyl-diphospho-N-acetylmuramoyl-L-alanyl-D-glutamyl-meso-2,6-diaminopimeloyl-D-alanyl-D-alanine -> H+ + Undecaprenyl-diphospho-N-acetylmuramoyl-(N-acetylglucosamine)-L-ala-D-glu-meso-2,6-diaminopimeloyl-D-ala-D-ala + UDP  (cytosol)
   Genes: WP_058522276.1

74. Fatty-acid-CoA ligase (decanoate transport via vectoral Co-A coupling) (FACOAL100t2pp)
   ATP [cytosol] + CoA [cytosol] + Decanoate (n-C10:0) [periplasm] + H+ [periplasm] -> AMP [cytosol] + Decanoyl-CoA (n-C10:0CoA) [cytosol] + H+ [cytosol] + Diphosphate [cytosol]
   Genes: WP_058524116.1

75. Fatty-acid-CoA ligase (dodecanoate transport via vectoral Co-A coupling) (FACOAL120t2pp)
   ATP [cytosol] + CoA [cytosol] + Dodecanoate (n-C12:0) [periplasm] + H+ [periplasm] -> AMP [cytosol] + Dodecanoyl-CoA (n-C12:0CoA) [cytosol] + H+ [cytosol] + Diphosphate [cytosol]
   Genes: WP_058524116.1

76. Fatty-acid-CoA ligase (tetradecanoate transport via vectoral Co-A coupling) (FACOAL140t2pp)
   ATP [cytosol] + CoA [cytosol] + H+ [periplasm] + Tetradecanoate (n-C14:0) [periplasm] -> AMP [cytosol] + H+ [cytosol] + Diphosphate [cytosol] + Tetradecanoyl-CoA (n-C14:0CoA) [cytosol]
   Genes: WP_058524116.1

77. Fatty-acid-CoA thioesterase (tetradecanoate) (FACOAE140), EC 3.1.2.2
   H2O + Tetradecanoyl-CoA (n-C14:0CoA) -> CoA + H+ + Tetradecanoate (n-C14:0)  (cytosol)
   Genes: WP_058523851.1

78. Fatty-acid-CoA ligase (tetradecenoate transport via vectoral Co-A coupling) (FACOAL141t2pp)
   ATP [cytosol] + CoA [cytosol] + H+ [periplasm] + Tetradecenoate (n-C14:1) [periplasm] -> AMP [cytosol] + H+ [cytosol] + Diphosphate [cytosol] + Tetradecenoyl-CoA (n-C14:1CoA) [cytosol]
   Genes: WP_058524116.1

79. Fatty-acid-CoA ligase (hexadecanoate transport via vectoral Co-A coupling) (FACOAL160t2pp)
   ATP [cytosol] + CoA [cytosol] + H+ [periplasm] + Hexadecanoate (n-C16:0) [periplasm] -> AMP [cytosol] + H+ [cytosol] + Palmitoyl-CoA (n-C16:0CoA) [cytosol] + Diphosphate [cytosol]
   Genes: WP_058524116.1

80. Fatty-acid-CoA thioesterase (hexadecanoate) (FACOAE160), EC 3.1.2.22
   H2O + Palmitoyl-CoA (n-C16:0CoA) -> CoA + H+ + Hexadecanoate (n-C16:0)  (cytosol)
   Genes: WP_058523851.1

81. Fatty-acid-CoA ligase (hexadecenoate transport via vectoral Co-A coupling) (FACOAL161t2pp)
   ATP [cytosol] + CoA [cytosol] + H+ [periplasm] + Hexadecenoate (n-C16:1) [periplasm] -> AMP [cytosol] + H+ [cytosol] + Hexadecenoyl-CoA (n-C16:1CoA) [cytosol] + Diphosphate [cytosol]
   Genes: WP_058524116.1

82. Fatty-acid-CoA thioesterase (hexadecenoate) (FACOAE161)
   H2O + Hexadecenoyl-CoA (n-C16:1CoA) -> CoA + H+ + Hexadecenoate (n-C16:1)  (cytosol)
   Genes: WP_058523851.1

83. Fatty-acid-CoA ligase (octadecanoate transport via vectoral Co-A coupling) (FACOAL180t2pp)
   ATP [cytosol] + CoA [cytosol] + H+ [periplasm] + Octadecanoate (n-C18:0) [periplasm] -> AMP [cytosol] + H+ [cytosol] + Diphosphate [cytosol] + Stearoyl-CoA (n-C18:0CoA) [cytosol]
   Genes: WP_058524116.1

84. Fatty-acid-CoA ligase (octadecenoate transport via vectoral Co-A coupling) (FACOAL181t2pp)
   ATP [cytosol] + CoA [cytosol] + H+ [periplasm] + Octadecenoate (n-C18:1) [periplasm] -> AMP [cytosol] + H+ [cytosol] + Octadecenoyl-CoA (n-C18:1CoA) [cytosol] + Diphosphate [cytosol]
   Genes: WP_058524116.1

85. Fatty-acid-CoA ligase (hexanoate transport via vectoral Co-A coupling) (FACOAL60t2pp)
   ATP [cytosol] + CoA [cytosol] + H+ [periplasm] + Hexanoate (n-C6:0) [periplasm] -> AMP [cytosol] + H+ [cytosol] + Hexanoyl-CoA (n-C6:0CoA) [cytosol] + Diphosphate [cytosol]
   Genes: WP_058524116.1

86. Fatty-acid-CoA ligase (octanoate transport via vectoral Co-A coupling) (FACOAL80t2pp)
   ATP [cytosol] + CoA [cytosol] + H+ [periplasm] + Octanoate (n-C8:0) [periplasm] -> AMP [cytosol] + H+ [cytosol] + Octanoyl-CoA (n-C8:0CoA) [cytosol] + Diphosphate [cytosol]
   Genes: WP_058524116.1

87. Glucosamine-1-phosphate N-acetyltransferase (G1PACT), EC 2.3.1.157
   Acetyl-CoA + D-Glucosamine 1-phosphate -> N-Acetyl-D-glucosamine 1-phosphate + CoA + H+  (cytosol)
   Genes: WP_058524413.1 or WP_058525101.1

88. UDP-N-acetylglucosamine diphosphorylase (UAGDP), EC 2.7.7.23
   N-Acetyl-D-glucosamine 1-phosphate + H+ + UTP -> Diphosphate + UDP-N-acetyl-D-glucosamine  (cytosol)
   Genes: WP_058524413.1 or WP_058525101.1

89. UDP-N-acetylglucosamine 1-carboxyvinyltransferase (UAGCVT), EC 2.5.1.7
   Phosphoenolpyruvate + UDP-N-acetyl-D-glucosamine -> Phosphate + UDP-N-acetyl-3-O-(1-carboxyvinyl)-D-glucosamine  (cytosol)
   Genes: WP_058524999.1

90. UDP-N-acetylenolpyruvoylglucosamine reductase (UAPGR), EC 1.3.1.98
   H+ + NADPH + UDP-N-acetyl-3-O-(1-carboxyvinyl)-D-glucosamine -> NADP+ + UDP-N-acetylmuramate  (cytosol)
   Genes: WP_058523344.1

91. UDP-N-acetylmuramoyl-L-alanine synthetase (UAMAS), EC 6.3.2.8
   L-Alanine + ATP + UDP-N-acetylmuramate -> ADP + H+ + Phosphate + UDP-N-acetylmuramoyl-L-alanine  (cytosol)
   Genes: WP_058523343.1

92. UDP-N-acetylmuramoyl-L-alanyl-D-glutamate synthetase (UAMAGS), EC 6.3.2.9
   ATP + D-Glutamate + UDP-N-acetylmuramoyl-L-alanine -> ADP + H+ + Phosphate + UDP-N-acetylmuramoyl-L-alanyl-D-glutamate  (cytosol)
   Genes: WP_058523341.1

93. UDP-N-acetylmuramoyl-L-alanyl-D-glutamyl-meso-2,6-diaminopimelate synthetase (UAAGDS), EC 6.3.2.13
   Meso-2,6-Diaminoheptanedioate + ATP + UDP-N-acetylmuramoyl-L-alanyl-D-glutamate -> ADP + H+ + Phosphate + UDP-N-acetylmuramoyl-L-alanyl-D-gamma-glutamyl-meso-2,6-diaminopimelate  (cytosol)
   Genes: WP_058522263.1

94. Alpha-D-glucose cytidylyltransferase (G1PCTYT), EC 2.7.7.33
   CTP + D-Glucose 1-phosphate + H+ <-> Diphosphate + CDP-glucose  (cytosol)

95. CDP glucose 4 6 dehydratase (CDPGLC46DH), EC 4.2.1.45
   CDP-glucose -> H2O + CDP-4-dehydro-6-deoxy-D-glucose  (cytosol)

96. CDP 4 dehydro 6 deoxyglucose reductase (CDP4D6DGLCRx)
   H+ + NADH + CDP-4-dehydro-6-deoxy-D-glucose -> H2O + NAD+ + CDP-4-dehydro-3-6-dideoxy-D-glucose  (cytosol)

97. CDP abequose synthase (CDPABEQS)
   H+ + NADH + CDP-4-dehydro-3-6-dideoxy-D-glucose -> NAD+ + CDP-abequose  (cytosol)

98. Glucose-1-phosphate thymidylyltransferase (G1PTT), EC 2.7.7.24
   DTTP + D-Glucose 1-phosphate + H+ -> DTDPglucose + Diphosphate  (cytosol)
   Genes: WP_058524284.1 or WP_058524298.1

99. DTDPglucose 4,6-dehydratase (TDPGDH), EC 4.2.1.46
   DTDPglucose -> DTDP-4-dehydro-6-deoxy-D-glucose + H2O  (cytosol)
   Genes: WP_058524216.1 or WP_058524283.1 or WP_058524297.1 or WP_058524538.1 or WP_058524994.1

100. DTDP-4-dehydrorhamnose 3,5-epimerase (TDPDRE), EC 5.1.3.13
   DTDP-4-dehydro-6-deoxy-D-glucose -> DTDP-4-dehydro-6-deoxy-L-mannose  (cytosol)

101. DTDP-4-dehydrorhamnose reductase (TDPDRR), EC 1.1.1.133
   DTDP-4-dehydro-6-deoxy-L-mannose + H+ + NADPH -> DTDP-L-rhamnose + NADP+  (cytosol)

102. UTP-glucose-1-phosphate uridylyltransferase (irreversible) (GALUi), EC 2.7.7.9
   D-Glucose 1-phosphate + H+ + UTP -> Diphosphate + UDPglucose  (cytosol)
   Genes: WP_058524576.1

103. UDPglucose 6-dehydrogenase (UDPGD), EC 1.1.1.22
   H2O + 2 NAD+ + UDPglucose -> 3 H+ + 2 NADH + UDP-D-glucuronate  (cytosol)
   Genes: WP_083503185.1

104. Glutamine-fructose-6-phosphate transaminase (GF6PTA), EC 2.6.1.16
   D-Fructose 6-phosphate + L-Glutamine -> D-Glucosamine 6-phosphate + L-Glutamate  (cytosol)
   Genes: WP_058523849.1

105. Phosphoglucosamine mutase (PGAMT), EC 5.4.2.10
   D-Glucosamine 1-phosphate <-> D-Glucosamine 6-phosphate  (cytosol)
   Genes: WP_058523298.1

106. Glutamate racemase (GLUR), EC 5.1.1.3
   D-Glutamate <-> L-Glutamate  (cytosol)
   Genes: WP_058523610.1

107. Myo-inositol 1-phosphatase (MI1PP), EC 3.1.3.25
   H2O + 1D-myo-Inositol 1-phosphate -> Myo-Inositol + Phosphate  (cytosol)
   Genes: WP_058524014.1

108. O-antigen Acetyl-Transferase (OACT)
   Acetyl-CoA + Undecaprenyl diphosphate galactose-rhamnose-mannose-abequose -> CoA + Undecaprenyl diphosphate galactose-rhamnose-mannose-abequose-acetyl  (cytosol)

109. Undecaprenyl-diphosphatase (UDCPDP)
   H2O + Undecaprenyl diphosphate -> H+ + Phosphate + Undecaprenyl phosphate  (cytosol)

110. GDP-mannose phyrophosphatase (GDPMNP), EC 3.6.1.21
   GDP-D-mannose + H2O -> GMP + 2 H+ + D-Mannose 1-phosphate  (cytosol)

111. Mannose-1-phosphate guanylyltransferase (GDP) (MAN1PT2), EC 2.7.7.22
   GDP + H+ + D-Mannose 1-phosphate -> GDP-D-mannose + Phosphate  (cytosol)
   Genes: WP_058524303.1